# Lipid metabolism > glycerolipid metabolism > phosphatidylserine biosynthesis

Organism: Zea mays
Source: MapMan bin assignment (MapMan store resource 537)

Lipid metabolism > glycerolipid metabolism > phosphatidylserine biosynthesis > base-exchange pathway (9):
- LOC100191625 (CDP-diacylglycerol--serine O-phosphatidyltransferase 1)
- LOC100216715 (CDP-diacylglycerol--serine O-phosphatidyltransferase 1)
- LOC100283193 (phosphatidylserine synthase 2)
- LOC100304419 (amino acid transporter - CDP-diacylglycerol--serine O-phosphatidyltransferase pseudogene)
- LOC103634768 (CDP-diacylglycerol--serine O-phosphatidyltransferase 1)
- LOC103634795 (CDP-diacylglycerol--serine O-phosphatidyltransferase 2)
- Zm00001d006229
- Zm00001d012308
- Zm00001d038837

Identifier: 5.2.6
Parent bin: Lipid metabolism > glycerolipid metabolism
Child terms with annotated genes: Lipid metabolism > glycerolipid metabolism > phosphatidylserine biosynthesis > base-exchange pathway (9)
